AMP biosynthesis via de novo pathway in Paramagnetospirillum caucaseum

Class: Purine metabolism. Proteins placed by automatic annotation (unreviewed entries).

Sub-pathway: AMP from IMP
Step 1 of 2: adenylosuccinate synthase (EC 6.3.4.4). Genes: purA (H261_12461, M3AA63)
  IMP + L-aspartate + GTP = N(6)-(1,2-dicarboxyethyl)-AMP + GDP + phosphate + 2 H(+) [RHEA:15753]
Step 2 of 2: adenylosuccinate lyase (EC 4.3.2.2). Genes: H261_13119 (M2Y8Z1)
  N(6)-(1,2-dicarboxyethyl)-AMP = fumarate + AMP [RHEA:16853]
  (2S)-2-[5-amino-1-(5-phospho-beta-D-ribosyl)imidazole-4-carboxamido]succinate = 5-amino-1-(5-phospho-beta-D-ribosyl)imidazole-4-carboxamide + fumarate [RHEA:23920]
